Organism: Mus musculus (translated from human by orthology)

Regulation collected from pathway and interaction resources:
- Srebf2 (Sterol regulatory element-binding protein 2) induces transcription of [this gene product] [ExTRI, NTNU.Curated; PMID 19500568]

Target: Srd5a2
Identifier: Q99N99
Protein name: 3-oxo-5-alpha-steroid 4-dehydrogenase 2